Complex: Predicted complex ACRV1-CCN2-NTF4-TRIM68
Organism: Homo sapiens
Complex Portal accession: CPX-22463

Components:
1. ACRV1 (Acrosomal protein SP-10, UniProt P26436)
2. CCN2 (CCN family member 2, UniProt P29279)
3. NTF4 (Neurotrophin-4, UniProt P34130)
4. TRIM68 (E3 ubiquitin-protein ligase TRIM68, UniProt Q6AZZ1)

hu.MAP: huMAP3_05377.1
Evidence: machine learning method evidence used in automatic assertion (ECO:0008004)